Organism: Kribbella italica. Proteins placed by automatic annotation (unreviewed entries).

Member: molybdopterin molybdotransferase (EC 2.10.1.1). Genes: HDA39_006862 (A0A7W9JDI6), HDA39_004454 (A0A7W9MVZ7)
  adenylyl-molybdopterin + molybdate = Mo-molybdopterin + AMP + H(+) [RHEA:35047]
Member: GTP 3',8-cyclase (EC 4.1.99.22). Genes: moaA (HDA39_001489, A0A7W9J3L9)
  GTP + AH2 + S-adenosyl-L-methionine = (8S)-3',8-cyclo-7,8-dihydroguanosine 5'-triphosphate + 5'-deoxyadenosine + L-methionine + A + H(+) [RHEA:49576]
Member: cyclic pyranopterin monophosphate synthase (EC 4.6.1.17). Genes: moaC (HDA39_004453, A0A7W9MVE0)
  (8S)-3',8-cyclo-7,8-dihydroguanosine 5'-triphosphate = cyclic pyranopterin phosphate + diphosphate [RHEA:49580]
Other members. Genes: HDA39_004452 (A0A7W9JA61)

Pathway: molybdopterin biosynthesis (cofactor biosynthesis) in Kribbella italica.
